DCAR_023899 targets (part 3 of 3)
Daucus carota, PlantRegMap

Method: promoter scan with the factor's binding motif, no further support

Genes with the motif in their promoter, continued:
DCAR_020110 DCAR_030998 DCAR_015457 DCAR_009964 DCAR_008710 DCAR_006625 DCAR_013799 DCAR_004219 DCAR_030792 DCAR_019745 DCAR_028077 DCAR_013859 DCAR_012453 DCAR_009560 DCAR_030440 DCAR_022371 DCAR_005813 DCAR_009529 DCAR_022028 DCAR_020820 DCAR_006805 DCAR_002578 DCAR_018056 DCAR_003321 DCAR_024215
DCAR_027589 DCAR_008960 DCAR_001670 DCAR_002411 DCAR_031593 DCAR_024548 DCAR_022191 DCAR_025194 DCAR_025554 DCAR_005404 DCAR_006252 DCAR_026983 DCAR_003179 DCAR_018769 DCAR_014689 DCAR_020607 DCAR_021524 DCAR_019417 DCAR_019547 DCAR_012987 DCAR_014620 DCAR_030596 DCAR_027283 DCAR_019893 DCAR_018500
DCAR_021057 DCAR_013447 DCAR_012394 DCAR_021818 DCAR_001232 DCAR_028725 DCAR_028471 DCAR_010657 DCAR_026302 DCAR_018777 DCAR_017843 DCAR_029629 DCAR_007521 DCAR_018138 DCAR_015425 DCAR_009547 DCAR_027690 DCAR_021658 DCAR_022072 DCAR_012782 DCAR_012697 DCAR_012135 DCAR_001847 DCAR_015357 DCAR_002421
DCAR_008691 DCAR_027236 DCAR_012205 DCAR_030805 DCAR_005067 DCAR_011395 DCAR_022457 DCAR_022999 DCAR_030963 DCAR_016288 DCAR_010489 DCAR_014333 DCAR_006325 DCAR_008176 DCAR_011788 DCAR_015961 DCAR_009965 DCAR_010476 DCAR_002817 DCAR_001251 DCAR_000733 DCAR_002235 DCAR_002203 DCAR_003603 DCAR_020849
DCAR_001937 DCAR_008286 DCAR_030758 DCAR_002353 DCAR_030043 DCAR_003178 DCAR_004839 DCAR_002085 DCAR_005123 DCAR_009777 DCAR_030786 DCAR_011365 DCAR_012436 DCAR_032470 DCAR_002633 DCAR_026408 DCAR_027488 DCAR_026946 DCAR_026719 DCAR_004840 DCAR_014502 DCAR_002787 DCAR_021008 DCAR_015508 DCAR_005227
DCAR_012911 DCAR_024619 DCAR_015921 DCAR_010401 DCAR_002903 DCAR_028954 DCAR_030524 DCAR_003943 DCAR_007844 DCAR_025346 DCAR_016008 DCAR_023332 DCAR_024556 DCAR_013302 DCAR_013206 DCAR_011581 DCAR_012676 DCAR_020464 DCAR_025636 DCAR_009734 DCAR_023124 DCAR_012792 DCAR_031185 DCAR_019007 DCAR_003511
DCAR_003587 DCAR_006517 DCAR_011932 DCAR_025402 DCAR_002901 DCAR_002171 DCAR_024141 DCAR_031320 DCAR_021868 DCAR_023116 DCAR_015863 DCAR_028595 DCAR_009069 DCAR_006001 DCAR_012103 DCAR_010114 DCAR_016095 DCAR_003690 DCAR_001279 DCAR_023275 DCAR_024026 DCAR_003547 DCAR_003059 DCAR_018794 DCAR_021791
DCAR_008543 DCAR_005091 DCAR_017037 DCAR_016416 DCAR_021696 DCAR_007966 DCAR_008872 DCAR_016952 DCAR_019717 DCAR_000535 DCAR_007619 DCAR_022619 DCAR_017767 DCAR_017443 DCAR_012750 DCAR_009672 DCAR_012565 DCAR_025441 DCAR_014047 DCAR_022279 DCAR_026609 DCAR_026539 DCAR_021915 DCAR_006190 DCAR_004182
DCAR_021609 DCAR_029015 DCAR_014910 DCAR_015449 DCAR_021902 DCAR_027044 DCAR_015047 DCAR_003920 DCAR_012291 DCAR_017498 DCAR_005685 DCAR_019736 DCAR_015869 DCAR_013858 DCAR_002205 DCAR_011885 DCAR_029421 DCAR_024779 DCAR_015364 DCAR_017605 DCAR_011066 DCAR_006297 DCAR_018313 DCAR_025046 DCAR_014336
DCAR_009698 DCAR_032484 DCAR_025890 DCAR_002707 DCAR_021033 DCAR_031319 DCAR_014192 DCAR_026456 DCAR_001424 DCAR_004466 DCAR_007287 DCAR_027088 DCAR_016249 DCAR_003881 DCAR_024776 DCAR_017188 DCAR_004110 DCAR_008932 DCAR_028167 DCAR_026237 DCAR_019352 DCAR_029186 DCAR_011274 DCAR_001277 DCAR_023537
DCAR_026240 DCAR_008107 DCAR_023849 DCAR_009832 DCAR_004283 DCAR_000948 DCAR_019147 DCAR_023102 DCAR_002673 DCAR_008858 DCAR_006766 DCAR_011278 DCAR_019895 DCAR_014231 DCAR_017001 DCAR_012677 DCAR_005524 DCAR_016652 DCAR_002486 DCAR_015693 DCAR_028338 DCAR_009670 DCAR_021085 DCAR_022205 DCAR_002128
DCAR_028707 DCAR_021906 DCAR_013337 DCAR_020225 DCAR_025785 DCAR_025950 DCAR_011036 DCAR_013834 DCAR_010600 DCAR_014055 DCAR_029205 DCAR_008026 DCAR_029970 DCAR_013910 DCAR_004448 DCAR_026063 DCAR_017199 DCAR_027025 DCAR_008768 DCAR_025833 DCAR_028426 DCAR_016664 DCAR_001701 DCAR_006523 DCAR_031483
DCAR_030610 DCAR_023134 DCAR_014697 DCAR_014143 DCAR_017849 DCAR_030096 DCAR_009270 DCAR_006616 DCAR_014924 DCAR_001686 DCAR_001177 DCAR_018444 DCAR_020146 DCAR_002981 DCAR_016687 DCAR_018936 DCAR_005366 DCAR_025463 DCAR_014600 DCAR_005221 DCAR_022171 DCAR_007913 DCAR_030846 DCAR_031953 DCAR_003691
DCAR_014563 DCAR_016167 DCAR_015177 DCAR_003731 DCAR_019549 DCAR_013660 DCAR_012973 DCAR_009720 DCAR_024230 DCAR_019845 DCAR_005127 DCAR_021060 DCAR_028484 DCAR_002693 DCAR_018424 DCAR_018924 DCAR_024565 DCAR_011403 DCAR_016186 DCAR_030325 DCAR_021945 DCAR_025263 DCAR_002751 DCAR_005534 DCAR_012371
DCAR_011791 DCAR_012698 DCAR_025982 DCAR_008384 DCAR_031033 DCAR_004069 DCAR_018594 DCAR_014509 DCAR_028481 DCAR_005948 DCAR_010361 DCAR_013782 DCAR_029020 DCAR_008544 DCAR_027666 DCAR_025453 DCAR_022629 DCAR_030258 DCAR_021336 DCAR_009616 DCAR_008136 DCAR_009067 DCAR_026295 DCAR_014150 DCAR_029019
DCAR_002005 DCAR_027684 DCAR_004178 DCAR_013611 DCAR_026909 DCAR_022914 DCAR_015170 DCAR_008270 DCAR_018964 DCAR_025697 DCAR_027347 DCAR_002999 DCAR_025792 DCAR_011825 DCAR_013959 DCAR_010840 DCAR_029361 DCAR_029078 DCAR_009871 DCAR_026786 DCAR_023602 DCAR_010822 DCAR_015861 DCAR_007640 DCAR_012858
DCAR_023041 DCAR_018090 DCAR_012728 DCAR_000468 DCAR_010190 DCAR_000665 DCAR_002318 DCAR_000764 DCAR_001257 DCAR_003726 DCAR_014635 DCAR_031546 DCAR_022890 DCAR_017802 DCAR_007273 DCAR_009639 DCAR_004469 DCAR_007296 DCAR_032502 DCAR_031672 DCAR_028665 DCAR_015209 DCAR_022934 DCAR_009097 DCAR_014514
DCAR_011727 DCAR_027487 DCAR_029652 DCAR_009022 DCAR_010628 DCAR_003153 DCAR_023133 DCAR_008861 DCAR_032492 DCAR_017650 DCAR_025586 DCAR_016217 DCAR_007330 DCAR_002626 DCAR_016251 DCAR_008900 DCAR_001409 DCAR_023883 DCAR_028135 DCAR_026696 DCAR_021835 DCAR_032319 DCAR_003104 DCAR_013887 DCAR_001857
DCAR_022217 DCAR_012733 DCAR_017067 DCAR_021274 DCAR_006507 DCAR_005926 DCAR_015602 DCAR_020339 DCAR_011210 DCAR_028451 DCAR_003455 DCAR_021163 DCAR_015801 DCAR_001210 DCAR_023352 DCAR_013839 DCAR_020748 DCAR_005013 DCAR_021276 DCAR_012068 DCAR_007329 DCAR_001665 DCAR_021208 DCAR_022561 DCAR_021993
DCAR_027656 DCAR_028744 DCAR_008661 DCAR_028237 DCAR_000629 DCAR_005672 DCAR_001541 DCAR_006212 DCAR_001584 DCAR_008614 DCAR_006330 DCAR_019439 DCAR_025976 DCAR_012519 DCAR_001162 DCAR_025638 DCAR_014335 DCAR_025656 DCAR_030936 DCAR_008303 DCAR_018438 DCAR_020874 DCAR_009091 DCAR_001233 DCAR_015710
DCAR_026193 DCAR_004803 DCAR_005782 DCAR_024052 DCAR_008491 DCAR_006938 DCAR_003993 DCAR_018381 DCAR_006016 DCAR_029684 DCAR_017021 DCAR_029370 DCAR_021638 DCAR_013861 DCAR_030638 DCAR_027104 DCAR_011080 DCAR_001593 DCAR_003910 DCAR_000320 DCAR_010519 DCAR_020413 DCAR_031028 DCAR_013261 DCAR_016142
DCAR_004025 DCAR_002588 DCAR_023575 DCAR_031727 DCAR_019284 DCAR_012921 DCAR_020638 DCAR_007004 DCAR_021932 DCAR_029516 DCAR_007418 DCAR_011585 DCAR_024046 DCAR_006178 DCAR_004374 DCAR_021740 DCAR_023666 DCAR_025882 DCAR_012062 DCAR_005163 DCAR_031550 DCAR_010450 DCAR_015482 DCAR_012443 DCAR_006260
DCAR_008965 DCAR_020542 DCAR_009535 DCAR_013439 DCAR_031706 DCAR_015982 DCAR_003856 DCAR_009643 DCAR_027264 DCAR_023609 DCAR_024986 DCAR_008350 DCAR_006690 DCAR_013999 DCAR_021249 DCAR_026822 DCAR_017792 DCAR_029891 DCAR_032340 DCAR_008721 DCAR_023551 DCAR_019709 DCAR_004767 DCAR_024904 DCAR_007976
DCAR_019737 DCAR_018460 DCAR_001583 DCAR_019901 DCAR_025386 DCAR_018429 DCAR_003440 DCAR_031847 DCAR_013430 DCAR_014860 DCAR_017116 DCAR_026185 DCAR_001524 DCAR_009568 DCAR_003956 DCAR_020407 DCAR_024244 DCAR_009660 DCAR_005023 DCAR_014991 DCAR_023437 DCAR_005844 DCAR_003533 DCAR_010395 DCAR_008716
DCAR_008208 DCAR_004501 DCAR_031027 DCAR_011776 DCAR_031300 DCAR_028858 DCAR_017555 DCAR_012480 DCAR_008773 DCAR_018307 DCAR_029725 DCAR_030269 DCAR_001311 DCAR_012812 DCAR_022454 DCAR_013817 DCAR_008230 DCAR_011466 DCAR_012807 DCAR_002239 DCAR_030573 DCAR_014516 DCAR_023735 DCAR_009891 DCAR_004092
DCAR_006381 DCAR_027778 DCAR_013539 DCAR_005231 DCAR_017711 DCAR_010830 DCAR_006456 DCAR_026997 DCAR_001870 DCAR_023536 DCAR_023128 DCAR_007002 DCAR_011769 DCAR_024090 DCAR_026247 DCAR_025047 DCAR_020238 DCAR_025707 DCAR_003774 DCAR_014198 DCAR_024881 DCAR_009840 DCAR_018802 DCAR_009860 DCAR_027240
DCAR_006416 DCAR_024782 DCAR_026124 DCAR_027066 DCAR_013048 DCAR_024978 DCAR_007294 DCAR_004135 DCAR_002169 DCAR_007104 DCAR_003443 DCAR_012617 DCAR_012631 DCAR_024042 DCAR_015132 DCAR_008433 DCAR_011508 DCAR_003798 DCAR_012450 DCAR_028653 DCAR_021764 DCAR_023667 DCAR_018548 DCAR_005040 DCAR_029102
DCAR_026291 DCAR_021169 DCAR_017644 DCAR_000959 DCAR_028440 DCAR_018343 DCAR_012948 DCAR_023833 DCAR_001978 DCAR_006749 DCAR_026698 DCAR_003868 DCAR_010379 DCAR_016109 DCAR_022496 DCAR_006771 DCAR_002265 DCAR_028115 DCAR_024092 DCAR_015984 DCAR_009584 DCAR_018914 DCAR_024464 DCAR_025832 DCAR_015657
DCAR_027194 DCAR_015488 DCAR_013327 DCAR_017712 DCAR_006376 DCAR_028270 DCAR_009383 DCAR_015702 DCAR_020212 DCAR_018768 DCAR_023781 DCAR_029655 DCAR_016845 DCAR_027215 DCAR_013751 DCAR_001751 DCAR_022224 DCAR_020850 DCAR_022240 DCAR_025188 DCAR_010959 DCAR_019460 DCAR_024694 DCAR_020538 DCAR_030220
DCAR_026386 DCAR_006452 DCAR_004933 DCAR_022748 DCAR_027652 DCAR_018848 DCAR_030645 DCAR_023615 DCAR_008430 DCAR_001986 DCAR_031216 DCAR_022636 DCAR_008187 DCAR_010764 DCAR_032485 DCAR_001125 DCAR_004040 DCAR_008425 DCAR_015928 DCAR_011360 DCAR_018618 DCAR_024262 DCAR_029639 DCAR_007282 DCAR_019753
DCAR_024017 DCAR_019529 DCAR_004270 DCAR_026844 DCAR_025587 DCAR_012337 DCAR_009434 DCAR_024768 DCAR_010558 DCAR_010149 DCAR_005452 DCAR_020785 DCAR_001140 DCAR_016832 DCAR_022906 DCAR_029550 DCAR_026649 DCAR_015232 DCAR_012754 DCAR_004718 DCAR_004023 DCAR_015706 DCAR_016487 DCAR_001238 DCAR_015662
DCAR_017469 DCAR_005785 DCAR_002898 DCAR_013512 DCAR_019311 DCAR_025944 DCAR_011657 DCAR_016361 DCAR_007270 DCAR_013321 DCAR_006705 DCAR_003521 DCAR_023697 DCAR_013831 DCAR_014542 DCAR_032194 DCAR_008582 DCAR_029656 DCAR_028639 DCAR_023541 DCAR_030166 DCAR_012601 DCAR_026742 DCAR_007577 DCAR_031359
DCAR_027665 DCAR_016424 DCAR_010108 DCAR_031316 DCAR_025357 DCAR_027544 DCAR_010079 DCAR_003300 DCAR_031981 DCAR_008492 DCAR_015835 DCAR_010329 DCAR_004622 DCAR_018134 DCAR_017109 DCAR_018867 DCAR_014165 DCAR_012483 DCAR_018821 DCAR_008217 DCAR_027274 DCAR_028427 DCAR_006957 DCAR_019465 DCAR_028470
DCAR_025015 DCAR_015053 DCAR_022386 DCAR_028008 DCAR_004529 DCAR_017908 DCAR_018700 DCAR_019405 DCAR_028129 DCAR_000323 DCAR_028923 DCAR_029251 DCAR_029732 DCAR_024729 DCAR_001767 DCAR_030686 DCAR_008506 DCAR_028305 DCAR_022361 DCAR_010773 DCAR_014233 DCAR_014121 DCAR_014012 DCAR_003160 DCAR_009593
DCAR_026556 DCAR_023622 DCAR_014935 DCAR_025449 DCAR_012691 DCAR_022712 DCAR_028605 DCAR_031863 DCAR_025550 DCAR_022687 DCAR_030910 DCAR_015176 DCAR_021280 DCAR_027612 DCAR_018647 DCAR_016390 DCAR_017133 DCAR_026596 DCAR_029144 DCAR_001840 DCAR_022168 DCAR_028589 DCAR_000358 DCAR_005368 DCAR_027220
DCAR_015485 DCAR_021640 DCAR_005561 DCAR_018271 DCAR_025873 DCAR_031435 DCAR_007930 DCAR_018955 DCAR_004323 DCAR_017406 DCAR_026815 DCAR_023960 DCAR_019775 DCAR_020818 DCAR_005224 DCAR_027534 DCAR_017246 DCAR_029323 DCAR_007958 DCAR_014246 DCAR_024682 DCAR_010031 DCAR_023961 DCAR_027898 DCAR_002429
DCAR_028720 DCAR_006336 DCAR_018593 DCAR_020979 DCAR_019347 DCAR_026914 DCAR_007922 DCAR_001703 DCAR_020741 DCAR_016709 DCAR_028555 DCAR_014176 DCAR_009468 DCAR_019991 DCAR_004045 DCAR_026415 DCAR_006744 DCAR_002030 DCAR_019384 DCAR_031378 DCAR_015601 DCAR_015760 DCAR_014920 DCAR_005189 DCAR_000926
DCAR_016872 DCAR_031015 DCAR_020035 DCAR_016852 DCAR_015157 DCAR_012995 DCAR_020786 DCAR_029076 DCAR_018405 DCAR_023483 DCAR_005932 DCAR_008330 DCAR_019151 DCAR_022207 DCAR_002184 DCAR_002176 DCAR_009393 DCAR_017976 DCAR_023096 DCAR_013468 DCAR_028771 DCAR_011876 DCAR_030919 DCAR_016369 DCAR_023847
DCAR_025257 DCAR_028476 DCAR_000911 DCAR_005505 DCAR_010239 DCAR_020707 DCAR_021467 DCAR_005394 DCAR_016876 DCAR_012529 DCAR_013749 DCAR_020815 DCAR_019041 DCAR_013465 DCAR_014482 DCAR_012702 DCAR_013404 DCAR_015950 DCAR_009356 DCAR_029588 DCAR_022665 DCAR_029279 DCAR_009264 DCAR_021472 DCAR_006580
DCAR_018514 DCAR_006702 DCAR_012906 DCAR_018552 DCAR_002032 DCAR_024423 DCAR_016613 DCAR_017867 DCAR_009312 DCAR_004348 DCAR_001421 DCAR_022781 DCAR_018270 DCAR_015017 DCAR_031075 DCAR_022948 DCAR_027329 DCAR_016751 DCAR_016795 DCAR_017462 DCAR_026050 DCAR_011239 DCAR_010938 DCAR_027852 DCAR_028125
DCAR_014779 DCAR_006243 DCAR_027169 DCAR_014196 DCAR_019697 DCAR_016689 DCAR_022983 DCAR_031253 DCAR_011101 DCAR_008363 DCAR_014981 DCAR_029280 DCAR_025816 DCAR_016883 DCAR_002703 DCAR_013574 DCAR_003395 DCAR_025690 DCAR_025623 DCAR_032392 DCAR_022908 DCAR_009967 DCAR_024358 DCAR_003218 DCAR_026134
DCAR_030224 DCAR_012752 DCAR_024893 DCAR_027213 DCAR_016159 DCAR_018237 DCAR_030263 DCAR_001830 DCAR_002441 DCAR_008038 DCAR_003451 DCAR_012156 DCAR_007366 DCAR_020724 DCAR_027985 DCAR_007242 DCAR_015583 DCAR_023726 DCAR_024834 DCAR_012908 DCAR_007827 DCAR_032104 DCAR_027560 DCAR_014905 DCAR_006513
DCAR_013515 DCAR_011187 DCAR_011212 DCAR_009904 DCAR_009439 DCAR_004189 DCAR_028619 DCAR_010403 DCAR_026829 DCAR_026777 DCAR_024271 DCAR_030214 DCAR_028524 DCAR_019891 DCAR_006467 DCAR_012753 DCAR_005608 DCAR_025525 DCAR_002648 DCAR_007737 DCAR_023601 DCAR_013916 DCAR_020276 DCAR_019356 DCAR_026654
DCAR_012670 DCAR_007621 DCAR_004697 DCAR_024578 DCAR_021360 DCAR_027722 DCAR_001691 DCAR_015080 DCAR_008050 DCAR_021845 DCAR_018901 DCAR_020426 DCAR_025885 DCAR_004220 DCAR_030597 DCAR_026667 DCAR_029522 DCAR_025461 DCAR_017286 DCAR_029393 DCAR_027315 DCAR_020123 DCAR_016600 DCAR_004565 DCAR_018484
DCAR_003437 DCAR_001278 DCAR_020894 DCAR_016566 DCAR_020245 DCAR_017124 DCAR_025788 DCAR_020059 DCAR_016793 DCAR_020747 DCAR_000516 DCAR_008188 DCAR_014786 DCAR_018279 DCAR_017781 DCAR_014543 DCAR_008502 DCAR_030321 DCAR_028344 DCAR_023754 DCAR_001729 DCAR_001972 DCAR_017355 DCAR_018039 DCAR_025511
DCAR_005422 DCAR_023884 DCAR_013919 DCAR_004506 DCAR_003653 DCAR_007623 DCAR_003515 DCAR_030746 DCAR_005801 DCAR_021495 DCAR_020468 DCAR_024710 DCAR_021928 DCAR_031488 DCAR_009071 DCAR_002802 DCAR_001460 DCAR_019389 DCAR_003229 DCAR_013009 DCAR_025226 DCAR_030266 DCAR_020764 DCAR_007724 DCAR_030819
DCAR_003675 DCAR_010106 DCAR_016950 DCAR_003565 DCAR_000326 DCAR_020103 DCAR_010842 DCAR_001717 DCAR_024412 DCAR_017631 DCAR_004740 DCAR_008728 DCAR_021964 DCAR_027266 DCAR_024679 DCAR_029682 DCAR_020278 DCAR_002198 DCAR_015742 DCAR_015479 DCAR_028861 DCAR_003398 DCAR_007501 DCAR_023912 DCAR_001970
DCAR_018549 DCAR_016368 DCAR_003361 DCAR_012849 DCAR_023198 DCAR_019759 DCAR_014587 DCAR_021814 DCAR_014571 DCAR_026816 DCAR_021086 DCAR_008877 DCAR_023824 DCAR_032481 DCAR_006382 DCAR_030457 DCAR_021838 DCAR_023745 DCAR_013636 DCAR_012176 DCAR_016340 DCAR_012110 DCAR_009025 DCAR_030520 DCAR_013243
DCAR_027375 DCAR_018765 DCAR_007824 DCAR_022015 DCAR_005657 DCAR_010784 DCAR_028894 DCAR_003397 DCAR_003288 DCAR_025741 DCAR_004589 DCAR_019796 DCAR_029224 DCAR_030105 DCAR_013433 DCAR_010576 DCAR_006187 DCAR_020821 DCAR_027884 DCAR_006504 DCAR_010091 DCAR_016444 DCAR_007274 DCAR_001807 DCAR_017111
DCAR_031801 DCAR_014901 DCAR_029068 DCAR_016085 DCAR_001569 DCAR_003285 DCAR_000538 DCAR_006592 DCAR_010826 DCAR_026007 DCAR_009490 DCAR_005393 DCAR_006164 DCAR_025017 DCAR_030681 DCAR_003234 DCAR_017255 DCAR_006918 DCAR_024072 DCAR_009625 DCAR_016285 DCAR_029345 DCAR_019856 DCAR_013912 DCAR_005437
DCAR_013036 DCAR_001227 DCAR_022306 DCAR_004927 DCAR_020079 DCAR_029027 DCAR_005890 DCAR_018611 DCAR_017749 DCAR_024924 DCAR_001352 DCAR_017382 DCAR_006280 DCAR_017971 DCAR_001138 DCAR_015298 DCAR_006332 DCAR_026362 DCAR_021594 DCAR_026460 DCAR_006633 DCAR_006863 DCAR_011926 DCAR_021591 DCAR_011025
DCAR_016173 DCAR_007643 DCAR_028414 DCAR_017114 DCAR_008796 DCAR_002252 DCAR_014561 DCAR_010721 DCAR_011737 DCAR_022389 DCAR_020078 DCAR_021322 DCAR_005602 DCAR_021083 DCAR_030165 DCAR_025029 DCAR_019899 DCAR_011256 DCAR_026910 DCAR_019685 DCAR_015780 DCAR_023577 DCAR_028229 DCAR_015883 DCAR_003597
DCAR_026636 DCAR_031507 DCAR_029952 DCAR_017189 DCAR_018380 DCAR_008676 DCAR_019792 DCAR_014655 DCAR_002540 DCAR_020902 DCAR_026828 DCAR_009949 DCAR_018666 DCAR_023191 DCAR_015972 DCAR_004800 DCAR_004582 DCAR_018486 DCAR_008845 DCAR_006213 DCAR_005578 DCAR_011855 DCAR_018541 DCAR_018919 DCAR_011220
DCAR_023677 DCAR_025530 DCAR_014579 DCAR_026351 DCAR_023647 DCAR_003700 DCAR_020925 DCAR_001828 DCAR_029692 DCAR_018191 DCAR_016123 DCAR_026968 DCAR_023040 DCAR_016404 DCAR_005700 DCAR_027582 DCAR_011337 DCAR_006308 DCAR_009215 DCAR_015211 DCAR_016481 DCAR_028852 DCAR_008916 DCAR_031542 DCAR_014735
DCAR_027322 DCAR_022261 DCAR_010921 DCAR_020086 DCAR_028846 DCAR_027214 DCAR_018147 DCAR_000246 DCAR_002784 DCAR_031057 DCAR_009062 DCAR_032361 DCAR_016884 DCAR_000994 DCAR_012108 DCAR_001835 DCAR_016154 DCAR_024489 DCAR_022813 DCAR_026531 DCAR_025274 DCAR_009428 DCAR_006697 DCAR_027060 DCAR_025980
DCAR_014122 DCAR_006763 DCAR_004570 DCAR_023593 DCAR_006375 DCAR_003617 DCAR_013568 DCAR_014896 DCAR_017771 DCAR_019642 DCAR_013356 DCAR_030434 DCAR_026712 DCAR_017422 DCAR_016120 DCAR_030823 DCAR_002696 DCAR_002777 DCAR_011355 DCAR_005975 DCAR_027090 DCAR_013757 DCAR_015836 DCAR_011612 DCAR_012239
DCAR_027822 DCAR_005285 DCAR_017774 DCAR_004302 DCAR_008454 DCAR_015244 DCAR_020598 DCAR_031491 DCAR_013510 DCAR_017807 DCAR_013928 DCAR_032223 DCAR_028291 DCAR_030713 DCAR_024519 DCAR_014950 DCAR_029620 DCAR_029571 DCAR_031874 DCAR_002770 DCAR_026009 DCAR_000900 DCAR_011380 DCAR_022067 DCAR_004617
DCAR_004200 DCAR_012043 DCAR_011404 DCAR_014212 DCAR_027204 DCAR_009407 DCAR_018377 DCAR_004528 DCAR_003695 DCAR_013728 DCAR_010586 DCAR_020349 DCAR_032027 DCAR_015327 DCAR_004055 DCAR_005916 DCAR_016722 DCAR_004365 DCAR_018276 DCAR_017518 DCAR_007454 DCAR_010798 DCAR_031803 DCAR_001051 DCAR_001577
DCAR_001526 DCAR_028434 DCAR_032491 DCAR_007734 DCAR_017700 DCAR_009614 DCAR_019142 DCAR_020048 DCAR_015738 DCAR_030245 DCAR_015180 DCAR_008196 DCAR_011048 DCAR_012721 DCAR_017623 DCAR_009263 DCAR_002664 DCAR_019109 DCAR_017917 DCAR_006893 DCAR_020365 DCAR_020418 DCAR_030308 DCAR_003013 DCAR_006216
DCAR_008730 DCAR_006885 DCAR_027709 DCAR_016833 DCAR_031081 DCAR_007042 DCAR_018830 DCAR_012277 DCAR_000555 DCAR_003088 DCAR_031056 DCAR_003674 DCAR_016859 DCAR_015573 DCAR_031694 DCAR_023278 DCAR_016774 DCAR_025716 DCAR_029262 DCAR_029220 DCAR_027434 DCAR_018977 DCAR_021888 DCAR_028943 DCAR_027026
DCAR_031109 DCAR_008660 DCAR_012819 DCAR_030386 DCAR_021580 DCAR_002495 DCAR_005274 DCAR_026462 DCAR_014224 DCAR_009570 DCAR_025049 DCAR_007585 DCAR_009865 DCAR_007410 DCAR_023145 DCAR_020316 DCAR_006144 DCAR_003748 DCAR_008723 DCAR_018751 DCAR_019418 DCAR_013542 DCAR_005574 DCAR_017157 DCAR_007159
DCAR_013857 DCAR_023683 DCAR_032246 DCAR_024923 DCAR_003012 DCAR_012785 DCAR_025909 DCAR_017331 DCAR_021984 DCAR_018798 DCAR_004533 DCAR_014774 DCAR_003069 DCAR_020431 DCAR_002960 DCAR_024291 DCAR_025660 DCAR_021866 DCAR_000870 DCAR_022975 DCAR_024632 DCAR_012357 DCAR_013810 DCAR_003022 DCAR_015158
DCAR_010150 DCAR_002152 DCAR_027915 DCAR_019825 DCAR_025206 DCAR_000781 DCAR_012360 DCAR_027958 DCAR_018853 DCAR_018254 DCAR_015779 DCAR_022625 DCAR_014606 DCAR_010304 DCAR_028199 DCAR_000899 DCAR_015548 DCAR_022958 DCAR_007981 DCAR_018035 DCAR_024173 DCAR_002525 DCAR_024760 DCAR_025165 DCAR_031418
DCAR_026333 DCAR_023003 DCAR_013743 DCAR_017769 DCAR_014488 DCAR_003470 DCAR_016783 DCAR_020181 DCAR_008923 DCAR_019763 DCAR_025513 DCAR_003307 DCAR_000526 DCAR_028777 DCAR_026131 DCAR_007425 DCAR_003304 DCAR_019103 DCAR_032530 DCAR_025674 DCAR_004943 DCAR_027058 DCAR_006262 DCAR_024887 DCAR_021023
DCAR_020437 DCAR_019378 DCAR_005053 DCAR_022451 DCAR_032459 DCAR_028467 DCAR_009574 DCAR_030759 DCAR_012683 DCAR_008655 DCAR_013165 DCAR_011234 DCAR_027372 DCAR_006470 DCAR_013964 DCAR_025756 DCAR_016710 DCAR_004600 DCAR_025348 DCAR_006395 DCAR_029622 DCAR_029555 DCAR_018556 DCAR_013155 DCAR_011692
DCAR_025801 DCAR_008265 DCAR_025868 DCAR_021291 DCAR_015067 DCAR_020930 DCAR_028640 DCAR_026317 DCAR_012599 DCAR_012410 DCAR_023022 DCAR_016232 DCAR_002305 DCAR_006722 DCAR_027154 DCAR_029061 DCAR_020236 DCAR_027619 DCAR_022792 DCAR_007283 DCAR_016731 DCAR_028889 DCAR_027528 DCAR_027553 DCAR_021292
DCAR_031160 DCAR_028278 DCAR_021266 DCAR_012892 DCAR_019368 DCAR_000779 DCAR_012454 DCAR_021129 DCAR_014711 DCAR_021647 DCAR_015175 DCAR_025418 DCAR_026005 DCAR_018374 DCAR_012922 DCAR_013731 DCAR_030708 DCAR_021810 DCAR_019501 DCAR_003904 DCAR_002418 DCAR_027170 DCAR_028644 DCAR_029525 DCAR_023995
DCAR_032526 DCAR_018743 DCAR_021035 DCAR_020237 DCAR_002852 DCAR_014297 DCAR_023159 DCAR_001969 DCAR_003430 DCAR_021765 DCAR_018305 DCAR_011174 DCAR_016931 DCAR_026709 DCAR_010102 DCAR_023075 DCAR_002977 DCAR_023737 DCAR_003557 DCAR_011579 DCAR_015269 DCAR_010989 DCAR_027127 DCAR_015002 DCAR_026647
DCAR_018455 DCAR_014604 DCAR_005280 DCAR_016734 DCAR_015328 DCAR_024248 DCAR_030675 DCAR_010530 DCAR_009650 DCAR_027183 DCAR_025758 DCAR_022031 DCAR_022668 DCAR_017027 DCAR_030907 DCAR_020485 DCAR_024964 DCAR_019941 DCAR_003614 DCAR_029014 DCAR_017845 DCAR_014321 DCAR_026061 DCAR_013914 DCAR_014946
DCAR_013652 DCAR_000225 DCAR_004405 DCAR_020454 DCAR_016426 DCAR_013426 DCAR_012602 DCAR_025190 DCAR_031126 DCAR_022437 DCAR_003802 DCAR_020479 DCAR_013198 DCAR_023687 DCAR_026530 DCAR_010795 DCAR_029126 DCAR_011898 DCAR_006160 DCAR_032047 DCAR_011941 DCAR_005036 DCAR_023010 DCAR_015786 DCAR_025462
DCAR_015079 DCAR_028865 DCAR_025540 DCAR_015110 DCAR_025142 DCAR_026268 DCAR_003652 DCAR_003425 DCAR_028315 DCAR_024868 DCAR_007950 DCAR_019406 DCAR_005924 DCAR_001235 DCAR_023182 DCAR_021518 DCAR_018973 DCAR_029111 DCAR_008567 DCAR_001130 DCAR_009718 DCAR_001248 DCAR_003127 DCAR_009033 DCAR_023149
DCAR_001684 DCAR_024536 DCAR_017563 DCAR_011959 DCAR_024627 DCAR_003281 DCAR_019307 DCAR_025793 DCAR_016403 DCAR_019846 DCAR_007163 DCAR_004726 DCAR_005817 DCAR_022812 DCAR_008734 DCAR_004155 DCAR_017392 DCAR_013535 DCAR_024161 DCAR_008629 DCAR_027813 DCAR_003448 DCAR_008475 DCAR_003477 DCAR_019835
DCAR_031564 DCAR_010678 DCAR_012598 DCAR_015998 DCAR_032048 DCAR_008941 DCAR_014025 DCAR_013245 DCAR_027686 DCAR_002844 DCAR_014580 DCAR_007486 DCAR_004567 DCAR_025533 DCAR_023438 DCAR_004281 DCAR_010789 DCAR_032324 DCAR_012202 DCAR_009692 DCAR_003747 DCAR_011610 DCAR_004445 DCAR_026490 DCAR_014501
DCAR_009045 DCAR_011470 DCAR_008573 DCAR_011803 DCAR_011976 DCAR_002179 DCAR_004495 DCAR_020585 DCAR_025815 DCAR_027928 DCAR_015823 DCAR_023184 DCAR_003030 DCAR_025990 DCAR_030078 DCAR_012040 DCAR_017128 DCAR_014084 DCAR_001154 DCAR_015674 DCAR_029649 DCAR_027902 DCAR_026988 DCAR_006856 DCAR_010420
DCAR_021427 DCAR_030982 DCAR_021021 DCAR_015749 DCAR_016433 DCAR_010138 DCAR_018697 DCAR_027421 DCAR_023183 DCAR_000760 DCAR_007304 DCAR_025996 DCAR_014033 DCAR_025892 DCAR_011148 DCAR_011591 DCAR_017830 DCAR_028223 DCAR_019507 DCAR_029214 DCAR_019302 DCAR_020387 DCAR_017035 DCAR_011109 DCAR_027152
DCAR_008092 DCAR_004961 DCAR_028230 DCAR_029976 DCAR_016495 DCAR_018744 DCAR_026791 DCAR_017307 DCAR_015050 DCAR_010589 DCAR_024106 DCAR_020404 DCAR_018860 DCAR_003826 DCAR_016552 DCAR_015668 DCAR_013174 DCAR_029513 DCAR_028769 DCAR_027013 DCAR_014043 DCAR_010531 DCAR_002105 DCAR_027680 DCAR_020781
DCAR_030024 DCAR_023210 DCAR_023347 DCAR_014962 DCAR_016164 DCAR_001282 DCAR_014117 DCAR_005319 DCAR_004443 DCAR_007322 DCAR_028172 DCAR_001474 DCAR_001699 DCAR_019498 DCAR_025365 DCAR_021120 DCAR_014230 DCAR_017902 DCAR_028791 DCAR_017103 DCAR_006106 DCAR_001641 DCAR_018992 DCAR_021309 DCAR_018766
DCAR_012076 DCAR_018334 DCAR_022589 DCAR_026119 DCAR_018856 DCAR_003060 DCAR_014908 DCAR_013161 DCAR_008329 DCAR_018702 DCAR_027515 DCAR_013521 DCAR_019499 DCAR_003942 DCAR_007352 DCAR_005931 DCAR_025531 DCAR_005411 DCAR_019591 DCAR_028663 DCAR_019113 DCAR_007587 DCAR_010931 DCAR_000595 DCAR_031912
DCAR_011695 DCAR_002652 DCAR_032488 DCAR_003627 DCAR_008254 DCAR_031060 DCAR_020511 DCAR_001848 DCAR_017060 DCAR_011797 DCAR_029295 DCAR_028194 DCAR_018855 DCAR_011527 DCAR_006900 DCAR_008753 DCAR_027744 DCAR_027537 DCAR_010077 DCAR_013432 DCAR_011822 DCAR_030352 DCAR_003103 DCAR_010584 DCAR_026508
DCAR_020751 DCAR_028375 DCAR_015655 DCAR_022106 DCAR_014371 DCAR_009997 DCAR_020024 DCAR_007882 DCAR_023481 DCAR_012177 DCAR_023194 DCAR_009520 DCAR_013290 DCAR_003672 DCAR_013322 DCAR_011814 DCAR_025304 DCAR_002856 DCAR_013687 DCAR_004665 DCAR_022874 DCAR_018738 DCAR_021420 DCAR_011493 DCAR_008416
DCAR_011326 DCAR_018232 DCAR_011189 DCAR_020323 DCAR_010874 DCAR_015403 DCAR_005470 DCAR_020816 DCAR_008636 DCAR_013122 DCAR_024990 DCAR_032065 DCAR_025034 DCAR_011085 DCAR_023686 DCAR_021147 DCAR_009055 DCAR_026230 DCAR_032068 DCAR_031661 DCAR_020696 DCAR_026893 DCAR_027851 DCAR_031523 DCAR_005679
DCAR_010886 DCAR_007068 DCAR_014036 DCAR_009214 DCAR_006335 DCAR_017947 DCAR_027343 DCAR_003718 DCAR_021190 DCAR_015041 DCAR_029568 DCAR_017674 DCAR_005640 DCAR_005171 DCAR_018141 DCAR_027603 DCAR_007924 DCAR_020936 DCAR_013481 DCAR_018135 DCAR_003553 DCAR_013698 DCAR_028158 DCAR_019958 DCAR_027455
DCAR_018912 DCAR_018531 DCAR_017561 DCAR_004011 DCAR_008524 DCAR_019575 DCAR_024629 DCAR_000816 DCAR_026624 DCAR_025655 DCAR_022746 DCAR_002120 DCAR_025035 DCAR_023618 DCAR_016767 DCAR_024533 DCAR_020981 DCAR_015430 DCAR_014351 DCAR_017384 DCAR_013930 DCAR_019777 DCAR_010087 DCAR_002951 DCAR_022905
DCAR_024750 DCAR_029094 DCAR_002114 DCAR_026517 DCAR_020923 DCAR_013215 DCAR_006819 DCAR_001744 DCAR_019881
